# Cell cycle organisation > cytokinesis > cell-plate formation > SNARE cell-plate vesicle fusion complex > Qc-SNARE component SYP71

Organism: Ceratophyllum demersum
Source: MapMan bin assignment (PLAZA 5.0)

Genes assigned to this bin (3):
- CDE04G0817
- CDE06G2656
- CDE05G2454

Identifier: 13.4.2.3.3
Parent bin: Cell cycle organisation > cytokinesis > cell-plate formation > SNARE cell-plate vesicle fusion complex
